Protoheme biosynthesis in Aurantimonas aggregata

Class: Porphyrin-containing compound metabolism. Proteins placed by automatic annotation (unreviewed entries).

Sub-pathway: protoheme from protoporphyrin-IX
Step 1 of 1: protoporphyrin ferrochelatase (EC 4.98.1.1); coproporphyrin ferrochelatase (EC 4.99.1.9). Genes: hemH (GTW51_10490, A0A6L9MHG6)
  heme b + 2 H(+) = protoporphyrin IX + Fe(2+) [RHEA:22584]
  Fe-coproporphyrin III + 2 H(+) = coproporphyrin III + Fe(2+) [RHEA:49572]
